# Monobactam biosynthesis - Nocardioidaceae bacterium TYQ2
KEGG pathway nbt00261
Organism: Nocardioidaceae bacterium TYQ2 (Prokaryotes > Bacteria > Actinomycetota > unclassified Nocardioidaceae)
Derived from the reference map by orthology, which does not show that the pathway is active here.
Class: Metabolism > Biosynthesis of other secondary metabolites

[Reactions]
- L-Aspartate => 4-Phospho-L-aspartate. ATP + L-Aspartate <=> ADP + 4-Phospho-L-aspartate (R00480, EC 2.7.2.4). Catalysed by aspartate kinase: KLP28_08370.
- Sulfate => Adenylyl sulfate. ATP + Sulfate <=> Diphosphate + Adenylyl sulfate (R00529, EC 2.7.7.4). Catalysed by sulfate adenylyltransferase subunit 1: KLP28_09520; sulfate adenylyltransferase subunit 2: cysD (KLP28_09525).
- Pyruvate + L-Aspartate 4-semialdehyde => (2S,4S)-4-Hydroxy-2,3,4,5-tetrahydrodipicolinate. L-Aspartate 4-semialdehyde + Pyruvate <=> (2S,4S)-4-Hydroxy-2,3,4,5-tetrahydrodipicolinate + H2O (R10147, EC 4.3.3.7). Catalysed by 4-hydroxy-tetrahydrodipicolinate synthase: dapA (KLP28_00755).
- (2S,4S)-4-Hydroxy-2,3,4,5-tetrahydrodipicolinate => 2,3,4,5-Tetrahydrodipicolinate. 2,3,4,5-Tetrahydrodipicolinate + NAD+ + H2O <=> (2S,4S)-4-Hydroxy-2,3,4,5-tetrahydrodipicolinate + NADH + H+ (R04198, EC 1.17.1.8). Catalysed by 4-hydroxy-tetrahydrodipicolinate reductase: dapB (KLP28_00790).
- (2S,4S)-4-Hydroxy-2,3,4,5-tetrahydrodipicolinate => 2,3,4,5-Tetrahydrodipicolinate. 2,3,4,5-Tetrahydrodipicolinate + NADP+ + H2O <=> (2S,4S)-4-Hydroxy-2,3,4,5-tetrahydrodipicolinate + NADPH + H+ (R04199, EC 1.17.1.8). Catalysed by 4-hydroxy-tetrahydrodipicolinate reductase: dapB.

[Other genes on the map]
- KLP28_08375: aspartate-semialdehyde dehydrogenase [K00133; EC 1.2.1.11]
